A KEGG organism pathway
Organism: Pezoporus occidentalis (night parrot) (Eukaryotes > Animals > Birds > Psittaciformes)
Projected from a reference pathway through KEGG orthologs, so not all of it need apply to this organism.
Only part of this genome's gene assignments is listed here.

Reactions:
D-Glucose => D-Glucose 6-phosphate. ATP + D-Glucose <=> ADP + D-Glucose 6-phosphate (R00299, EC 2.7.1.2). Catalysed by glucokinase: GCK (134171766).

This pathway is Neomycin, kanamycin and gentamicin biosynthesis - Pezoporus occidentalis (night parrot).
KEGG pathway pocc00524
Class: Metabolism > Biosynthesis of other secondary metabolites
